Lipoprotein biosynthesis (N-acyl transfer) in Kaistella carnis

Class: Protein modification. Proteins placed by automatic annotation (unreviewed entries).

Member: apolipoprotein N-acyltransferase (EC 2.3.1.269). Genes: lnt (EIB73_13320, A0A3G8XLK9)
  N-terminal S-1,2-diacyl-sn-glyceryl-L-cysteinyl-[lipoprotein] + a glycerophospholipid = N-acyl-S-1,2-diacyl-sn-glyceryl-L-cysteinyl-[lipoprotein] + a 2-acyl-sn-glycero-3-phospholipid + H(+) [RHEA:48228]
